# Protein modification > phosphorylation > CMGC protein kinase superfamily > CK-II protein kinase heterodimer

Organism: Micromonas commoda
Source: MapMan bin assignment (PLAZA 5.0)

Protein modification > phosphorylation > CMGC protein kinase superfamily > CK-II protein kinase heterodimer > catalytic subunit alpha (1):
- MCO15G464

Protein modification > phosphorylation > CMGC protein kinase superfamily > CK-II protein kinase heterodimer > regulatory subunit beta (1):
MCO01G307

Identifier: 18.4.3.9
Parent bin: Protein modification > phosphorylation > CMGC protein kinase superfamily
Child terms with annotated genes: Protein modification > phosphorylation > CMGC protein kinase superfamily > CK-II protein kinase heterodimer > catalytic subunit alpha (1); Protein modification > phosphorylation > CMGC protein kinase superfamily > CK-II protein kinase heterodimer > regulatory subunit beta (1)
